Alanine, aspartate and glutamate metabolism in Rickettsia montanensis (strain OSU 85-930)
Subsystem of Path2Models BMID000000141591, a genome-scale metabolic model of Rickettsia montanensis (strain OSU 85-930). It holds 10 reactions and 4 genes.
The model assigns no subsystems; reactions are grouped by the KEGG pathway of their KEGG reaction, so a group may be only a fragment of its pathway. Arrows are two-way because the pipeline did not curate directions.

- 2 H(+) + succinate(2-) + NADPH <=> 4-oxobutanoate + H2O + NADP(+) in the intracellular. Succinate-semialdehyde:NADP+ oxidoreductase (EC 1.2.1.16, 1.2.1.79), encoded by MCI_00220.
- H(+) + 2-oxoglutarate + L-glutamine zwitterion + NADPH <=> NADP(+) + 2 L-glutamate in the intracellular. L-Glutamate:NADP+ oxidoreductase (transaminating) (EC 1.4.1.13), encoded by MCI_03115 or MCI_04800.
- oxaloacetate + L-glutamate <=> 2-oxoglutarate + L-aspartate(1-) in the intracellular. L-Aspartate:2-oxoglutarate aminotransferase (EC 2.6.1.1), encoded by MCI_04800.
- H2O + NAD(+) + L-glutamate <=> H(+) + NADH(2-) + NH4(+) + 2-oxoglutarate in the intracellular. L-glutamate:NAD+ oxidoreductase (deaminating) (EC 1.4.1.2, 1.4.1.3, 1.4.1.4), encoded by MCI_03115 or MCI_04800.
- H(+) + NADH(2-) + 2-oxoglutarate + L-glutamine zwitterion <=> NAD(+) + 2 L-glutamate in the intracellular. L-glutamate:NAD+ oxidoreductase (transaminating) (EC 1.4.1.14), encoded by MCI_03115 or MCI_04800.
- H(+) + L-glutamine zwitterion + ADP + phosphate <=> NH4(+) + ATP + L-glutamate in the intracellular. L-Glutamate:ammonia ligase (ADP-forming) (EC 6.3.1.2), encoded by MCI_00445.
- H2O + L-glutamine zwitterion <=> NH4(+) + L-glutamate in the intracellular. L-Glutamine amidohydrolase (EC 1.4.1.13, 1.4.7.1, 3.5.1.2, 3.5.1.38, 4.3.3.6, 6.3.5.4, 6.3.5.5), encoded by MCI_00445.
- H2O + NADP(+) + L-glutamate <=> H(+) + NH4(+) + 2-oxoglutarate + NADPH in the intracellular. L-Glutamate:NADP+ oxidoreductase (deaminating) (EC 1.4.1.13, 1.4.1.2, 1.4.1.3, 1.4.1.4), encoded by MCI_03115 or MCI_04800.
- pyruvate + L-glutamate <=> 2-oxoglutarate + L-alanine zwitterion in the intracellular. L-Alanine:2-oxoglutarate aminotransferase (EC 2.6.1.2), encoded by MCI_04800.
- 2 H(+) + NADH(2-) + succinate(2-) <=> 4-oxobutanoate + H2O + NAD(+) in the intracellular. Succinate-semialdehyde:NAD+ oxidoreductase (EC 1.2.1.16, 1.2.1.24), encoded by MCI_00220.